A KEGG organism pathway
Organism: Mycobacteroides abscessus subsp. massiliense CCUG 48898 = JCM 15300 (Prokaryotes > Bacteria > Actinomycetota > Mycobacteroides)
Genes are placed on KEGG's reference pathway by orthology. The organism may not use every step.

Reaction sequence 1
1. Acetyl-[acyl-carrier protein] + Malonyl-[acyl-carrier protein] => Acetoacetyl-[acp]. Acetyl-[acyl-carrier protein] + Malonyl-[acyl-carrier protein] <=> Acetoacetyl-[acp] + CO2 + Acyl-carrier protein (R04355, EC 2.3.1.179, 2.3.1.-). Catalysed by 3-oxoacyl-[acyl-carrier-protein] synthase II: MMASJCM_2038, MMASJCM_2040; fatty acid synthase, bacteria type: MMASJCM_1531.
2. Acetoacetyl-[acp] <=> (3R)-3-Hydroxybutanoyl-[acyl-carrier protein]. (3R)-3-Hydroxybutanoyl-[acyl-carrier protein] + NADP+ <=> Acetoacetyl-[acp] + NADPH + H+ (R04533, EC 1.1.1.100, 2.3.1.-). Catalysed by 3-oxoacyl-[acyl-carrier protein] reductase: MMASJCM_0775, MMASJCM_0869, MMASJCM_1007, MMASJCM_1237, MMASJCM_2042, MMASJCM_4505; fatty acid synthase, bacteria type: MMASJCM_1531.
3. (3R)-3-Hydroxybutanoyl-[acyl-carrier protein] <=> But-2-enoyl-[acyl-carrier protein]. (3R)-3-Hydroxybutanoyl-[acyl-carrier protein] <=> But-2-enoyl-[acyl-carrier protein] + H2O (R04428, EC 2.3.1.-). Catalysed by fatty acid synthase, bacteria type: MMASJCM_1531.
4. But-2-enoyl-[acyl-carrier protein] <=> Butyryl-[acp]. Butyryl-[acp] + NAD+ <=> But-2-enoyl-[acyl-carrier protein] + NADH + H+ (R04429, EC 1.3.1.9, 2.3.1.-). Catalysed by enoyl-[acyl-carrier protein] reductase II: MMASJCM_4084; fatty acid synthase, bacteria type: MMASJCM_1531.
5. Butyryl-[acp] + Malonyl-[acyl-carrier protein] => 3-Oxohexanoyl-[acp]. Butyryl-[acp] + Malonyl-[acyl-carrier protein] <=> 3-Oxohexanoyl-[acp] + CO2 + Acyl-carrier protein (R04952, EC 2.3.1.179, 2.3.1.-). Catalysed by 3-oxoacyl-[acyl-carrier-protein] synthase II: MMASJCM_2038, MMASJCM_2040; fatty acid synthase, bacteria type: MMASJCM_1531.
6. 3-Oxohexanoyl-[acp] <=> (3R)-3-Hydroxyhexanoyl-[acyl-carrier protein]. (3R)-3-Hydroxyhexanoyl-[acyl-carrier protein] + NADP+ <=> 3-Oxohexanoyl-[acp] + NADPH + H+ (R04953, EC 1.1.1.100, 2.3.1.-). Catalysed by 3-oxoacyl-[acyl-carrier protein] reductase: MMASJCM_0775, MMASJCM_0869, MMASJCM_1007, MMASJCM_1237, MMASJCM_2042, MMASJCM_4505; fatty acid synthase, bacteria type: MMASJCM_1531.
7. (3R)-3-Hydroxyhexanoyl-[acyl-carrier protein] <=> trans-Hex-2-enoyl-[acp]. (3R)-3-Hydroxyhexanoyl-[acyl-carrier protein] <=> trans-Hex-2-enoyl-[acp] + H2O (R04954, EC 2.3.1.-). Catalysed by fatty acid synthase, bacteria type: MMASJCM_1531.
8. trans-Hex-2-enoyl-[acp] <=> Hexanoyl-[acp]. Hexanoyl-[acp] + NAD+ <=> trans-Hex-2-enoyl-[acp] + NADH + H+ (R04955, EC 1.3.1.9, 2.3.1.-). Catalysed by enoyl-[acyl-carrier protein] reductase II: MMASJCM_4084; fatty acid synthase, bacteria type: MMASJCM_1531.
9. Hexanoyl-[acp] + Malonyl-[acyl-carrier protein] => 3-Oxooctanoyl-[acp]. Hexanoyl-[acp] + Malonyl-[acyl-carrier protein] <=> 3-Oxooctanoyl-[acp] + CO2 + Acyl-carrier protein (R04957, EC 2.3.1.179, 2.3.1.-). Catalysed by 3-oxoacyl-[acyl-carrier-protein] synthase II: MMASJCM_2038, MMASJCM_2040; fatty acid synthase, bacteria type: MMASJCM_1531.
10. 3-Oxooctanoyl-[acp] <=> (3R)-3-Hydroxyoctanoyl-[acyl-carrier protein]. (3R)-3-Hydroxyoctanoyl-[acyl-carrier protein] + NADP+ <=> 3-Oxooctanoyl-[acp] + NADPH + H+ (R04536, EC 1.1.1.100, 2.3.1.-). Catalysed by 3-oxoacyl-[acyl-carrier protein] reductase: MMASJCM_0775, MMASJCM_0869, MMASJCM_1007, MMASJCM_1237, MMASJCM_2042, MMASJCM_4505; fatty acid synthase, bacteria type: MMASJCM_1531.
11. (3R)-3-Hydroxyoctanoyl-[acyl-carrier protein] <=> trans-Oct-2-enoyl-[acp]. (3R)-3-Hydroxyoctanoyl-[acyl-carrier protein] <=> trans-Oct-2-enoyl-[acp] + H2O (R04537, EC 2.3.1.-). Catalysed by fatty acid synthase, bacteria type: MMASJCM_1531.
12. trans-Oct-2-enoyl-[acp] <=> Octanoyl-[acp]. Octanoyl-[acp] + NAD+ <=> trans-Oct-2-enoyl-[acp] + NADH + H+ (R04958, EC 1.3.1.9, 2.3.1.-). Catalysed by enoyl-[acyl-carrier protein] reductase II: MMASJCM_4084; fatty acid synthase, bacteria type: MMASJCM_1531.
13. Octanoyl-[acp] + Malonyl-[acyl-carrier protein] => 3-Oxodecanoyl-[acp]. Octanoyl-[acp] + Malonyl-[acyl-carrier protein] <=> 3-Oxodecanoyl-[acp] + CO2 + Acyl-carrier protein (R04960, EC 2.3.1.179, 2.3.1.-). Catalysed by 3-oxoacyl-[acyl-carrier-protein] synthase II: MMASJCM_2038, MMASJCM_2040; fatty acid synthase, bacteria type: MMASJCM_1531.
14. 3-Oxodecanoyl-[acp] <=> (3R)-3-Hydroxydecanoyl-[acyl-carrier protein]. (3R)-3-Hydroxydecanoyl-[acyl-carrier protein] + NADP+ <=> 3-Oxodecanoyl-[acp] + NADPH (R04534, EC 1.1.1.100, 2.3.1.-). Catalysed by 3-oxoacyl-[acyl-carrier protein] reductase: MMASJCM_0775, MMASJCM_0869, MMASJCM_1007, MMASJCM_1237, MMASJCM_2042, MMASJCM_4505; fatty acid synthase, bacteria type: MMASJCM_1531.
15. (3R)-3-Hydroxydecanoyl-[acyl-carrier protein] <=> trans-Dec-2-enoyl-[acp]. (3R)-3-Hydroxydecanoyl-[acyl-carrier protein] <=> trans-Dec-2-enoyl-[acp] + H2O (R04535, EC 2.3.1.-). Catalysed by fatty acid synthase, bacteria type: MMASJCM_1531.
16. trans-Dec-2-enoyl-[acp] <=> Decanoyl-[acp]. Decanoyl-[acp] + NAD+ <=> trans-Dec-2-enoyl-[acp] + NADH + H+ (R04961, EC 1.3.1.9, 2.3.1.-). Catalysed by enoyl-[acyl-carrier protein] reductase II: MMASJCM_4084; fatty acid synthase, bacteria type: MMASJCM_1531.
17. Decanoyl-[acp] + Malonyl-[acyl-carrier protein] => 3-Oxododecanoyl-[acp]. Decanoyl-[acp] + Malonyl-[acyl-carrier protein] <=> 3-Oxododecanoyl-[acp] + CO2 + Acyl-carrier protein (R04963, EC 2.3.1.179, 2.3.1.-). Catalysed by 3-oxoacyl-[acyl-carrier-protein] synthase II: MMASJCM_2038, MMASJCM_2040; fatty acid synthase, bacteria type: MMASJCM_1531.
18. 3-Oxododecanoyl-[acp] <=> (3R)-3-Hydroxydodecanoyl-[acyl-carrier protein]. (3R)-3-Hydroxydodecanoyl-[acyl-carrier protein] + NADP+ <=> 3-Oxododecanoyl-[acp] + NADPH + H+ (R04964, EC 1.1.1.100, 2.3.1.-). Catalysed by 3-oxoacyl-[acyl-carrier protein] reductase: MMASJCM_0775, MMASJCM_0869, MMASJCM_1007, MMASJCM_1237, MMASJCM_2042, MMASJCM_4505; fatty acid synthase, bacteria type: MMASJCM_1531.
19. (3R)-3-Hydroxydodecanoyl-[acyl-carrier protein] <=> trans-Dodec-2-enoyl-[acp]. (3R)-3-Hydroxydodecanoyl-[acyl-carrier protein] <=> trans-Dodec-2-enoyl-[acp] + H2O (R04965, EC 2.3.1.-). Catalysed by fatty acid synthase, bacteria type: MMASJCM_1531.
20. trans-Dodec-2-enoyl-[acp] <=> Dodecanoyl-[acyl-carrier protein]. Dodecanoyl-[acyl-carrier protein] + NAD+ <=> trans-Dodec-2-enoyl-[acp] + NADH + H+ (R04724, EC 1.3.1.9, 2.3.1.-). Catalysed by enoyl-[acyl-carrier protein] reductase II: MMASJCM_4084; fatty acid synthase, bacteria type: MMASJCM_1531.
21. Dodecanoyl-[acyl-carrier protein] + Malonyl-[acyl-carrier protein] => 3-Oxotetradecanoyl-[acp]. Dodecanoyl-[acyl-carrier protein] + Malonyl-[acyl-carrier protein] <=> 3-Oxotetradecanoyl-[acp] + CO2 + Acyl-carrier protein (R04726, EC 2.3.1.179, 2.3.1.-). Catalysed by 3-oxoacyl-[acyl-carrier-protein] synthase II: MMASJCM_2038, MMASJCM_2040; fatty acid synthase, bacteria type: MMASJCM_1531.
22. 3-Oxotetradecanoyl-[acp] <=> (3R)-3-Hydroxytetradecanoyl-[acyl-carrier protein]. (3R)-3-Hydroxytetradecanoyl-[acyl-carrier protein] + NADP+ <=> 3-Oxotetradecanoyl-[acp] + NADPH + H+ (R04566, EC 1.1.1.100, 2.3.1.-). Catalysed by 3-oxoacyl-[acyl-carrier protein] reductase: MMASJCM_0775, MMASJCM_0869, MMASJCM_1007, MMASJCM_1237, MMASJCM_2042, MMASJCM_4505; fatty acid synthase, bacteria type: MMASJCM_1531.
23. (3R)-3-Hydroxytetradecanoyl-[acyl-carrier protein] <=> trans-Tetradec-2-enoyl-[acp]. (3R)-3-Hydroxytetradecanoyl-[acyl-carrier protein] <=> trans-Tetradec-2-enoyl-[acp] + H2O (R04568, EC 2.3.1.-). Catalysed by fatty acid synthase, bacteria type: MMASJCM_1531.
24. trans-Tetradec-2-enoyl-[acp] <=> Tetradecanoyl-[acp]. Tetradecanoyl-[acp] + NAD+ <=> trans-Tetradec-2-enoyl-[acp] + NADH + H+ (R04966, EC 1.3.1.9, 2.3.1.-). Catalysed by enoyl-[acyl-carrier protein] reductase II: MMASJCM_4084; fatty acid synthase, bacteria type: MMASJCM_1531.
25. Tetradecanoyl-[acp] + Malonyl-[acyl-carrier protein] => 3-Oxohexadecanoyl-[acp]. Tetradecanoyl-[acp] + Malonyl-[acyl-carrier protein] <=> 3-Oxohexadecanoyl-[acp] + CO2 + Acyl-carrier protein (R04968, EC 2.3.1.179, 2.3.1.-). Catalysed by 3-oxoacyl-[acyl-carrier-protein] synthase II: MMASJCM_2038, MMASJCM_2040; fatty acid synthase, bacteria type: MMASJCM_1531.
26. 3-Oxohexadecanoyl-[acp] <=> (3R)-3-Hydroxypalmitoyl-[acyl-carrier protein]. (3R)-3-Hydroxypalmitoyl-[acyl-carrier protein] + NADP+ <=> 3-Oxohexadecanoyl-[acp] + NADPH + H+ (R04543, EC 1.1.1.100, 2.3.1.-). Catalysed by 3-oxoacyl-[acyl-carrier protein] reductase: MMASJCM_0775, MMASJCM_0869, MMASJCM_1007, MMASJCM_1237, MMASJCM_2042, MMASJCM_4505; fatty acid synthase, bacteria type: MMASJCM_1531.
27. (3R)-3-Hydroxypalmitoyl-[acyl-carrier protein] <=> trans-Hexadec-2-enoyl-[acp]. (3R)-3-Hydroxypalmitoyl-[acyl-carrier protein] <=> trans-Hexadec-2-enoyl-[acp] + H2O (R04544, EC 2.3.1.-). Catalysed by fatty acid synthase, bacteria type: MMASJCM_1531.
28. trans-Hexadec-2-enoyl-[acp] <=> Hexadecanoyl-[acp]. Hexadecanoyl-[acp] + NAD+ <=> trans-Hexadec-2-enoyl-[acp] + NADH + H+ (R04969, EC 1.3.1.9, 2.3.1.-). Catalysed by enoyl-[acyl-carrier protein] reductase II: MMASJCM_4084; fatty acid synthase, bacteria type: MMASJCM_1531.

Reaction sequence 2
1. Acetyl-CoA <=> Malonyl-CoA. ATP + Acetyl-CoA + HCO3- <=> ADP + Orthophosphate + Malonyl-CoA (R00742, EC 6.4.1.2). Catalysed by acetyl-CoA carboxylase biotin carboxyl carrier protein: MMASJCM_3562; acetyl-CoA/propionyl-CoA/long-chain acyl-CoA carboxylase, biotin carboxylase, biotin carboxyl carrier protein: MMASJCM_3642; acetyl-CoA/propionyl-CoA carboxylase carboxyl transferase subunit: MMASJCM_1794.
2. Malonyl-CoA => Malonyl-[acyl-carrier protein]. Malonyl-CoA + Acyl-carrier protein <=> CoA + Malonyl-[acyl-carrier protein] (R01626, EC 2.3.1.39, 2.3.1.-). Catalysed by [acyl-carrier-protein] S-malonyltransferase: MMASJCM_1797, MMASJCM_2044; fatty acid synthase, bacteria type: MMASJCM_1531.
3. From the substrate of step 1: Acetyl-CoA => Acetyl-[acyl-carrier protein]. Acetyl-CoA + Acyl-carrier protein <=> CoA + Acetyl-[acyl-carrier protein] (R01624, EC 2.3.1.-). Catalysed by fatty acid synthase, bacteria type: MMASJCM_1531.
4. Acetyl-[acyl-carrier protein] + Malonyl-[acyl-carrier protein] => Acetoacetyl-[acp]. Reaction R04355 (MMASJCM_2038, MMASJCM_2040, MMASJCM_1531), as in step 1 of reaction sequence 1.
- Alternative to steps 3-4: Acetyl-CoA + Malonyl-[acyl-carrier protein] => Acetoacetyl-[acp]. Acetyl-CoA + Malonyl-[acyl-carrier protein] <=> Acetoacetyl-[acp] + CoA + CO2 (R10707, EC 2.3.1.180). Catalysed by 3-oxoacyl-[acyl-carrier-protein] synthase III: MMASJCM_2118.

Further reactions
- Hexadecanoic acid => Palmitoyl-CoA. ATP + Hexadecanoic acid + CoA <=> AMP + Palmitoyl-CoA + Diphosphate (R01280, EC 6.2.1.3). Catalysed by long-chain-fatty-acid---CoA ligase: MMASJCM_1992.
- Acyl-[acyl-carrier protein] + Malonyl-[acyl-carrier protein] => 3-Oxoacyl-[acyl-carrier protein]. Acyl-[acyl-carrier protein] + Malonyl-[acyl-carrier protein] <=> 3-Oxoacyl-[acyl-carrier protein] + CO2 + Acyl-carrier protein (R02768, EC 2.3.1.179). Catalysed by 3-oxoacyl-[acyl-carrier-protein] synthase II: MMASJCM_2038, MMASJCM_2040.
- 3-Oxoacyl-[acyl-carrier protein] <=> (3R)-3-Hydroxyacyl-[acyl-carrier protein]. (3R)-3-Hydroxyacyl-[acyl-carrier protein] + NADP+ <=> 3-Oxoacyl-[acyl-carrier protein] + NADPH + H+ (R02767, EC 1.1.1.100). Catalysed by 3-oxoacyl-[acyl-carrier protein] reductase: MMASJCM_0775, MMASJCM_0869, MMASJCM_1007, MMASJCM_1237, MMASJCM_2042, MMASJCM_4505.
- trans-2,3-Dehydroacyl-[acyl-carrier protein] <=> Acyl-[acyl-carrier protein]. Acyl-[acyl-carrier protein] + NAD+ <=> trans-2,3-Dehydroacyl-[acyl-carrier protein] + NADH + H+ (R01403, EC 1.3.1.9). Catalysed by enoyl-[acyl-carrier protein] reductase II: MMASJCM_4084.
- Hexadecanoyl-[acp] + Malonyl-[acyl-carrier protein] => 3-Oxostearoyl-[acp]. Hexadecanoyl-[acp] + Malonyl-[acyl-carrier protein] <=> 3-Oxostearoyl-[acp] + Acyl-carrier protein + CO2 (R07762, EC 2.3.1.179, 2.3.1.-). Catalysed by 3-oxoacyl-[acyl-carrier-protein] synthase II: MMASJCM_2038, MMASJCM_2040; fatty acid synthase, bacteria type: MMASJCM_1531.
- 3-Oxostearoyl-[acp] <=> (3R)-3-Hydroxyoctadecanoyl-[acyl-carrier protein]. 3-Oxostearoyl-[acp] + NADPH + H+ <=> (3R)-3-Hydroxyoctadecanoyl-[acyl-carrier protein] + NADP+ (R07763, EC 1.1.1.100, 2.3.1.-). Catalysed by 3-oxoacyl-[acyl-carrier protein] reductase: MMASJCM_0775, MMASJCM_0869, MMASJCM_1007, MMASJCM_1237, MMASJCM_2042, MMASJCM_4505; fatty acid synthase, bacteria type: MMASJCM_1531.
- (3R)-3-Hydroxyoctadecanoyl-[acyl-carrier protein] <=> (2E)-Octadecenoyl-[acp]. (3R)-3-Hydroxyoctadecanoyl-[acyl-carrier protein] <=> (2E)-Octadecenoyl-[acp] + H2O (R07764, EC 2.3.1.-). Catalysed by fatty acid synthase, bacteria type: MMASJCM_1531.
- (2E)-Octadecenoyl-[acp] <=> Octadecanoyl-[acyl-carrier protein]. (2E)-Octadecenoyl-[acp] + NADH + H+ <=> Octadecanoyl-[acyl-carrier protein] + NAD+ (R07765, EC 1.3.1.9, 2.3.1.-). Catalysed by enoyl-[acyl-carrier protein] reductase II: MMASJCM_4084; fatty acid synthase, bacteria type: MMASJCM_1531.
- Octadecanoyl-[acyl-carrier protein] => Oleoyl-[acyl-carrier protein]. Octadecanoyl-[acyl-carrier protein] + 2 Reduced ferredoxin + Oxygen + 2 H+ <=> Oleoyl-[acyl-carrier protein] + 2 Oxidized ferredoxin + 2 H2O (R03370, EC 1.14.19.2). Catalysed by acyl-[acyl-carrier protein] desaturase: MMASJCM_0745, MMASJCM_0746, MMASJCM_2108, MMASJCM_2489, MMASJCM_3354, MMASJCM_4465; acyl-[acyl-carrier protein] desaturase: MMASJCM_1264.
- Hexadecanoyl-[acp] => Hexadecenoyl-[acyl-carrier protein]. Hexadecanoyl-[acp] + 2 Reduced ferredoxin + Oxygen + 2 H+ <=> Hexadecenoyl-[acyl-carrier protein] + 2 Oxidized ferredoxin + 2 H2O (R08161, EC 1.14.19.2). Catalysed by acyl-[acyl-carrier protein] desaturase: MMASJCM_0745, MMASJCM_0746, MMASJCM_2108, MMASJCM_2489, MMASJCM_3354, MMASJCM_4465; acyl-[acyl-carrier protein] desaturase: MMASJCM_1264.
- Hexadecanoyl-[acp] => Palmitoyl-CoA. Hexadecanoyl-[acp] + CoA <=> Palmitoyl-CoA + Acyl-carrier protein (R10700, EC 2.3.1.-). Catalysed by fatty acid synthase, bacteria type: MMASJCM_1531.
- Long-chain fatty acid => Long-chain acyl-CoA. ATP + Long-chain fatty acid + CoA <=> AMP + Diphosphate + Long-chain acyl-CoA (R00390, EC 6.2.1.3). Catalysed by long-chain-fatty-acid---CoA ligase: MMASJCM_1992.
- Malonyl-CoA + Acetyl-CoA => Long-chain acyl-CoA. Acetyl-CoA + n Malonyl-CoA + n NADPH + n NADH + 2n H+ <=> Long-chain acyl-CoA + n CoA + n CO2 + n NADP+ + n NAD+ + n H2O (R12328, EC 2.3.1.-). Catalysed by fatty acid synthase, bacteria type: MMASJCM_1531.

Other genes on the map
- MMASJCM_1715: acyl carrier protein [K02078]
- MMASJCM_1796: acyl carrier protein [K02078]
- MMASJCM_4726: hypothetical protein [K02078]
- MMASJCM_0587: 3-oxoacyl-[acyl-carrier protein] reductase [K28220; EC 1.1.-.-]

This pathway is Fatty acid biosynthesis - Mycobacteroides abscessus subsp. massiliense CCUG 48898 = JCM 15300.
KEGG pathway mabl00061
Class: Metabolism > Lipid metabolism

Modules complete in this genome
- beta-Oxidation, acyl-CoA synthesis (M00086)
- Fatty acid biosynthesis, initiation (M00082)
- Fatty acid biosynthesis, elongation (M00083)
